One subsystem of EMBL GEMs Cnuibacter physcomitrellae XA T, a genome-scale metabolic model of Cnuibacter physcomitrellae XA T: 91 reactions and 63 genes.
The model file names no subsystems; reactions are grouped by the subsystem or pathway that their identifiers have in BiGG, VMH, KEGG or MetaCyc, so a group may be only a fragment of its pathway.

reaction | equation | compartment | EC | gene rule | PMID
Adenosine deaminase | Adenosine + H+ + H2O => Inosine + Ammonium | cytosol | 3.5.4.4 | WP_085020168.1 or WP_085020518.1 | -
Inosine hydrolase | H2O + Inosine => Hypoxanthine + D-Ribose | cytosol | 3.2.2.8 | WP_085017811.1 or WP_085021634.1 | -
Hypoxanthine dehydrogenase | H2O + Hypoxanthine + NAD+ => H+ + NADH + Xanthine | cytosol | 1.17.1.4 | WP_085019949.1 or WP_085019953.1 | -
Purine-nucleoside phosphorylase (Xanthosine) | Phosphate + Xanthosine <=> Alpha-D-Ribose 1-phosphate + Xanthine | cytosol | 2.4.2.1 | WP_085020163.1 or WP_085020644.1 | -
Purine-nucleoside phosphorylase (Adenosine) | Adenosine + Phosphate <=> Adenine + Alpha-D-Ribose 1-phosphate | cytosol | 2.4.2.1 | WP_085020163.1 or WP_085020644.1 | -
Adenine phosphoribosyltransferase | Adenine + 5-Phospho-alpha-D-ribose 1-diphosphate => AMP + Diphosphate | cytosol | 2.4.2.8 | WP_085021374.1 | -
Purine-nucleoside phosphorylase (Deoxyadenosine) | Deoxyadenosine + Phosphate <=> 2-Deoxy-D-ribose 1-phosphate + Adenine | cytosol | 2.4.2.1 | WP_085020163.1 or WP_085020644.1 | -
Deoxyuridine phosphorylase | Deoxyuridine + Phosphate <=> 2-Deoxy-D-ribose 1-phosphate + Uracil | cytosol | 2.4.2.4 | WP_085020644.1 | -
Purine-nucleoside phosphorylase (Deoxyguanosine) | Deoxyguanosine + Phosphate <=> 2-Deoxy-D-ribose 1-phosphate + Guanine | cytosol | 2.4.2.4 | WP_085020163.1 or WP_085020644.1 | -
Purine-nucleoside phosphorylase (Deoxyinosine) | Deoxyinosine + Phosphate <=> 2-Deoxy-D-ribose 1-phosphate + Hypoxanthine | cytosol | 2.4.2.4 | WP_085020163.1 or WP_085020644.1 | -
Thymidine phosphorylase | Phosphate + Thymidine <=> 2-Deoxy-D-ribose 1-phosphate + Thymine | cytosol | 2.4.2.4 | WP_085020173.1 | -
Hypoxanthine phosphoribosyltransferase (Hypoxanthine) | Hypoxanthine + 5-Phospho-alpha-D-ribose 1-diphosphate => IMP + Diphosphate | cytosol | 2.4.2.8 | WP_085018645.1 or WP_085019748.1 | -
Purine-nucleoside phosphorylase (Inosine) | Inosine + Phosphate <=> Hypoxanthine + Alpha-D-Ribose 1-phosphate | cytosol | 2.4.2.15 | WP_085020163.1 or WP_085020644.1 | -
Purine-nucleoside phosphorylase (Guanosine) | Guanosine + Phosphate <=> Guanine + Alpha-D-Ribose 1-phosphate | cytosol | 2.4.2.15 | WP_085020163.1 or WP_085020644.1 | -
Guanine deaminase | Guanine + H+ + H2O => Ammonium + Xanthine | cytosol | 3.5.4.3 | WP_085020638.1 or WP_085020734.1 | -
Xanthine dehydrogenase | H2O + NAD+ + Xanthine => H+ + NADH + Urate | cytosol | 1.17.1.4 | WP_085019949.1 or WP_085019953.1 or WP_085019955.1 | -
Xanthine phosphoribosyltransferase | 5-Phospho-alpha-D-ribose 1-diphosphate + Xanthine => Diphosphate + Xanthosine 5'-phosphate | cytosol | 2.4.2.8 | WP_085019748.1 | -
Guanine phosphoribosyltransferase | Guanine + 5-Phospho-alpha-D-ribose 1-diphosphate => GMP + Diphosphate | cytosol | 2.4.2.8 | WP_085019748.1 | -
Guanylate kinase (GMP:ATP) | ATP + GMP <=> ADP + GDP | cytosol | 2.7.4.8 | WP_085021437.1 | -
Pyrimidine-nucleoside phosphorylase (uracil) | Phosphate + Uridine <=> Alpha-D-Ribose 1-phosphate + Uracil | cytosol | 2.4.2.3 | WP_085018539.1 | -
Pyrimidine oxygenase | H+ + NADH + O2 + Uracil => NAD+ + Ureidoacrylate peracid | cytosol | - | WP_085017888.1 and WP_085018076.1 | -
Peroxyureidoacrylate hydrolase | H2O + Ureidoacrylate peracid => Carbamate + H+ + Peroxyaminoacrylate | cytosol | 3.5.1.110 | WP_085020039.1 | -
Carbamate deaminase | Carbamate + 2 H+ => CO2 + Ammonium | cytosol | 4.2.1.104 | none (spontaneous) | -
Peroxyaminoacrylate reductase | NADH + Peroxyaminoacrylate => 3-Aminoacrylate + H2O + NAD+ | cytosol | - | - | -
3-aminoacrylate hydrolase | 3-Aminoacrylate + H+ + H2O => Malonate semialdehyde + Ammonium | cytosol | 3.5.1.- | WP_085020364.1 or WP_085020671.1 | -
Uracil phosphoribosyltransferase | 5-Phospho-alpha-D-ribose 1-diphosphate + Uracil => Diphosphate + UMP | cytosol | 2.4.2.9 | WP_085018429.1 or WP_085019544.1 | -
5'-nucleotidase (UMP) | H2O + UMP => Phosphate + Uridine | cytosol | 3.1.3.5 | - | -
Uridine kinase  ATPUridine | ATP + Uridine => ADP + H+ + UMP | cytosol | 2.7.1.48 | WP_085021044.1 | -
UMP kinase | ATP + UMP <=> ADP + UDP | cytosol | 2.7.4.4 | WP_085018983.1 or WP_085019127.1 | -
Uridine kinase (GTP:Uridine) | GTP + Uridine => GDP + H+ + UMP | cytosol | 2.7.1.48 | WP_085021044.1 | -
Adenylate kinase | AMP + ATP <=> 2 ADP | cytosol | 2.7.4.3 | WP_085018755.1 | -
Adentylate kinase (GTP) | AMP + GTP <=> ADP + GDP | cytosol | 2.7.4.4 | WP_085018755.1 | -
Adenylate cyclase | ATP => CAMP + Diphosphate | cytosol | 4.6.1.1 | WP_085017627.1 | -
3',5'-cyclic-nucleotide phosphodiesterase | CAMP + H2O => AMP + H+ | cytosol | 3.1.4.53 | WP_085018681.1 or WP_085019180.1 | -
Adenosine kinase | Adenosine + ATP => ADP + AMP + H+ | cytosol | 2.7.1.74 | WP_085018755.1 | -
ATP amine hydrolysis (spontaneous) | ATP + H+ + H2O => ITP + Ammonium | cytosol | 3.5.4.18 | none (spontaneous) | -
Adentylate kinase (ITP) | AMP + ITP <=> ADP + IDP | cytosol | - | WP_085018755.1 | -
Nucleoside-triphosphatase (ITP) | H2O + ITP => H+ + IDP + Phosphate | cytosol | 3.6.1.5 | WP_085019765.1 | -
Nucleoside triphosphate pyrophosphorylase (itp) | H2O + ITP => H+ + IMP + Diphosphate | cytosol | 3.6.1.8 | WP_085019778.1 or WP_085019935.1 | -
Cytosine deaminase | Cytosine + H+ + H2O => Ammonium + Uracil | cytosol | 3.5.4.1 | WP_085019957.1 or WP_085021313.1 | -
Cytidine deaminase | Cytidine + H+ + H2O => Ammonium + Uridine | cytosol | 3.5.4.5 | WP_085020174.1 or WP_085020910.1 | -
ATP:cytidine 5'-phosphotransferase | ATP + Cytidine => ADP + CMP + H+ | cytosol | 2.7.1.48 | WP_085021044.1 | -
Cytidine kinase (GTP) | Cytidine + GTP => CMP + GDP + H+ | cytosol | 2.7.1.48 | WP_085021044.1 | -
Cytidylate kinase (CMP) | ATP + CMP <=> ADP + CDP | cytosol | 2.7.4.25 | WP_085019127.1 | -
Nucleoside-diphosphate kinase (ATP:CDP) | ATP + CDP <=> ADP + CTP | cytosol | 2.7.4.6 | WP_085019240.1 | -
Nucleoside-triphosphatase (CTP) | CTP + H2O => CDP + H+ + Phosphate | cytosol | 3.6.1.5 | WP_085019765.1 | -
Ribonucleoside-diphosphate reductase (CDP) | CDP + Reduced thioredoxin => DCDP + H2O + Oxidized thioredoxin | cytosol | 1.17.4.1 | WP_085020790.1 or WP_085021217.1 or (WP_085020337.1 and WP_085020338.1) | -
Cytidylate kinase (dCMP) | ATP + DCMP <=> ADP + DCDP | cytosol | 2.7.4.25 | WP_085019127.1 | -
Nucleoside-diphosphate kinase (ATP:dCDP) | ATP + DCDP <=> ADP + DCTP | cytosol | 2.7.4.6 | WP_085019240.1 | -
DCTP deaminase | DCTP + H+ + H2O => DUTP + Ammonium | cytosol | 3.5.4.13 | WP_085021163.1 | -
DUTP diphosphatase | DUTP + H2O => DUMP + H+ + Diphosphate | cytosol | 3.6.1.23 | WP_085019600.1 or WP_085019935.1 | -
Thymidylate synthase | DUMP + 5,10-Methylenetetrahydrofolate => 7,8-Dihydrofolate + DTMP | cytosol | 2.1.1.45 | WP_085018703.1 | -
DTMP kinase | ATP + DTMP <=> ADP + DTDP | cytosol | 2.7.4.9 | WP_085020206.1 | -
Nucleoside-diphosphate kinase (ATP:dTDP) | ATP + DTDP <=> ADP + DTTP | cytosol | 2.7.4.6 | WP_085019240.1 | -
Nucleoside triphosphate pyrophosphorylase (dttp) | DTTP + H2O => DTMP + H+ + Diphosphate | cytosol | 3.6.1.19 | WP_085019935.1 | -
Uridylate kinase (dUMP) | ATP + DUMP <=> ADP + DUDP | cytosol | 2.7.4.9 | WP_085020206.1 | -
Nucleoside-diphosphate kinase (ATP:dUDP) | ATP + DUDP <=> ADP + DUTP | cytosol | 2.7.4.6 | WP_085019240.1 | -
Nucleoside triphosphate pyrophosphorylase (dctp) | DCTP + H2O => DCMP + H+ + Diphosphate | cytosol | 3.6.1.65 | WP_085019935.1 | -
Nucleoside triphosphate pyrophosphorylase (ctp) | CTP + H2O => CMP + H+ + Diphosphate | cytosol | 3.6.1.8 | WP_085019935.1 | -
Deoxyadenosine deaminase | Deoxyadenosine + H+ + H2O => Deoxyinosine + Ammonium | cytosol | 3.5.4.4 | - | -
Deoxycytidine deaminase | Deoxycytidine + H+ + H2O => Deoxyuridine + Ammonium | cytosol | 3.5.4.5 | WP_085020910.1 | -
Deoxyuridine kinase (ATP:Deoxyuridine) | ATP + Deoxyuridine => ADP + DUMP + H+ | cytosol | 2.7.1.21 | WP_085020218.1 | -
Diguanylate cyclase | 2 GTP => 2 Diphosphate + Cyclic diguanosine monophosphate | cytosol | - | WP_085017814.1 or WP_085018864.1 or WP_085019422.1 or WP_085020290.1 or WP_085020917.1 or WP_085021024.1 or WP_085021219.1 or WP_085021604.1 or WP_085021848.1 | -
GTP diphosphohydrolase | GTP + 2 H2O => GMP + 2 H+ + 2 Phosphate | cytosol | 3.6.1.5 | WP_085019563.1 | -
GTP amine hydrolysis (spontaneous) | GTP + H+ + H2O => Ammonium + XTP | cytosol | - | none (spontaneous) | -
Nucleoside triphosphate pyrophosphorylase (xtp) | H2O + XTP => H+ + Diphosphate + Xanthosine 5'-phosphate | cytosol | 3.6.1.66 | WP_085019778.1 | -
Guanylate cyclase | GTP => 3',5'-Cyclic GMP + Diphosphate | cytosol | 4.6.1.2 | WP_085017627.1 | -
3',5'-cyclic-nucleotide phosphodiesterase | 3',5'-Cyclic GMP + H2O => GMP + H+ | cytosol | 3.1.4.35 | WP_085018681.1 | -
Linear diguanylate phosphodiesterase | H2O + 5-Phosphoguanylyl(3->5)guanosine => 2 GMP + H+ | cytosol | - | - | -
Nucleoside-diphosphate kinase (ATP:GDP) | ATP + GDP <=> ADP + GTP | cytosol | 2.7.4.6 | WP_085019240.1 | -
Nucleoside-diphosphate kinase (ATP:UDP) | ATP + UDP <=> ADP + UTP | cytosol | 2.7.4.6 | WP_085019240.1 | -
Nucleoside triphosphate pyrophosphorylase (utp) | H2O + UTP => H+ + Diphosphate + UMP | cytosol | 3.6.1.8 | WP_085019935.1 | -
Ribonucleoside-triphosphate reductase (UTP) (flavodoxin) | UTP + Flavodoxin (reduced) - obsolete => DUTP + H2O + Flavodoxin (oxidized) - obsolete | cytosol | - | - | -
Nicotinate-nucleotide adenylyltransferase | ATP + H+ + Nicotinate D-ribonucleotide <=> Deamino-NAD+ + Diphosphate | cytosol | 2.7.7.18 | WP_085019251.1 | -
5'-nucleotidase (UMP) | H2O + UMP => Phosphate + Uridine | periplasm | 3.1.3.5 | WP_085020532.1 | -
Nucleoside-triphosphatase (GTP) | GTP + H2O => GDP + H+ + Phosphate | cytosol | 3.6.5.6 | WP_085019765.1 | -
Nucleoside triphosphate pyrophosphorylase (gtp) | GTP + H2O => GMP + H+ + Diphosphate | cytosol | 3.6.1.8 | WP_085018674.1 or WP_085019935.1 | -
Nucleoside triphosphate pyrophosphorylase (atp) | ATP + H2O => AMP + H+ + Diphosphate | cytosol | 3.6.1.8 | WP_085019935.1 | -
Nucleoside triphosphate tripolyhydrolase | GTP + H2O => Guanosine + Inorganic triphosphate | cytosol | - | WP_085019669.1 | -
Ribonucleoside-diphosphate reductase (ADP) | ADP + Reduced thioredoxin => DADP + H2O + Oxidized thioredoxin | cytosol | 1.17.4.1 | WP_085020790.1 or WP_085021217.1 | -
Deoxyadenylate kinase | ATP + DAMP <=> ADP + DADP | cytosol | 2.7.4.3 | WP_085018755.1 or WP_085021214.1 | -
Nucleoside-diphosphate kinase (ATP:dADP) | ATP + DADP <=> ADP + DATP | cytosol | 2.7.4.6 | WP_085019240.1 | -
Nucleoside triphosphate pyrophosphorylase (datp) | DATP + H2O => DAMP + H+ + Diphosphate | cytosol | 3.6.1.19 | WP_085019935.1 | -
Ribonucleoside-diphosphate reductase (GDP) | GDP + Reduced thioredoxin => DGDP + H2O + Oxidized thioredoxin | cytosol | 1.17.4.1 | WP_085020790.1 or WP_085021217.1 or (WP_085020337.1 and WP_085020338.1) | -
Deoxyguanylate kinase (dGMP:ATP) | ATP + DGMP <=> ADP + DGDP | cytosol | 2.7.4.8 | WP_085021437.1 | -
Nucleoside-diphosphate kinase (ATP:dGDP) | ATP + DGDP <=> ADP + DGTP | cytosol | 2.7.4.6 | WP_085019240.1 | -
Nucleoside triphosphate pyrophosphorylase (dgtp) | DGTP + H2O => DGMP + H+ + Diphosphate | cytosol | 3.6.1.19 | WP_085018674.1 or WP_085019935.1 | -
Nucleoside triphosphate tripolyhydrolase | DGTP + H2O => Deoxyguanosine + Inorganic triphosphate | cytosol | 3.1.5.1 | WP_085019669.1 | -
Ribonucleoside-diphosphate reductase (UDP) | Reduced thioredoxin + UDP => DUDP + H2O + Oxidized thioredoxin | cytosol | 1.17.4.1 | WP_085020790.1 or WP_085021217.1 | -
Thymidine kinase (ATP:thymidine) | ATP + Thymidine => ADP + DTMP + H+ | cytosol | 2.7.1.21 | WP_085020218.1 | -
Xanthosine hydrolase | H2O + Xanthosine => D-Ribose + Xanthine | cytosol | 3.2.2.1 | WP_085017811.1 or WP_085021634.1 | -

Genes: WP_085020364.1, WP_085020671.1, WP_085020168.1, WP_085020518.1, WP_085018755.1, WP_085017627.1, WP_085021374.1, WP_085019957.1, WP_085021313.1, WP_085020174.1, WP_085020910.1, WP_085021044.1, WP_085019127.1, WP_085021214.1, WP_085021163.1, WP_085021437.1, WP_085017814.1, WP_085018864.1, WP_085019422.1, WP_085020290.1, WP_085020917.1, WP_085021024.1, WP_085021219.1, WP_085021604.1, WP_085021848.1, WP_085020206.1, WP_085020218.1, WP_085020644.1, WP_085019600.1, WP_085019935.1, WP_085019563.1, WP_085020638.1, WP_085020734.1, WP_085019748.1, WP_085019949.1, WP_085019953.1, WP_085018645.1, WP_085017811.1, WP_085021634.1, WP_085019240.1, WP_085019251.1, WP_085020532.1, WP_085019765.1, WP_085018674.1, WP_085019778.1, WP_085019669.1, WP_085018681.1, WP_085019180.1, WP_085020163.1, WP_085018539.1, WP_085017888.1, WP_085018076.1, WP_085020790.1, WP_085021217.1, WP_085020337.1, WP_085020338.1, WP_085020173.1, WP_085018703.1, WP_085018983.1, WP_085018429.1, WP_085019544.1, WP_085020039.1, WP_085019955.1

Subsystem: Nucleotide Salvage Pathway